Organism: Falsiruegeria litorea R37. Proteins placed by automatic annotation (unreviewed entries).

Sub-pathway: alpha-ribazole from 5,6-dimethylbenzimidazole
Step 1 of 2: nicotinate-nucleotide--dimethylbenzimidazole phosphoribosyltransferase (EC 2.4.2.21). Genes: cobU (TRL7639_02601, A0A1Y5SXM4)
  5,6-dimethylbenzimidazole + nicotinate beta-D-ribonucleotide = alpha-ribazole 5'-phosphate + nicotinate + H(+) [RHEA:11196]

Pathway: alpha-ribazole biosynthesis (nucleoside biosynthesis) in Falsiruegeria litorea R37.
